# Lysine degradation - Aeromonas oralensis
KEGG pathway aoj00310
Organism: Aeromonas oralensis (Prokaryotes > Bacteria > other Gammaproteobacteria > Aeromonas)
The steps and any description are KEGG's general ones. This genome's genes are matched to them by orthology.
Only part of this genome's gene assignments is listed here.
Class: Metabolism > Amino acid metabolism

Reactions
- 5-Aminopentanoate <=> 5-Oxopentanoate. 5-Aminopentanoate + 2-Oxoglutarate <=> 5-Oxopentanoate + L-Glutamate (R02274, EC 2.6.1.48). Catalysed by 4-aminobutyrate aminotransferase / (S)-3-amino-2-methylpropionate transaminase / 5-aminovalerate transaminase: gabT (ACPDZI_15345).
- 5-Oxopentanoate <=> Glutarate. 5-Oxopentanoate + NAD+ + H2O <=> Glutarate + NADH + H+ (R02401, EC 1.2.1.20). Catalysed by succinate-semialdehyde dehydrogenase / glutarate-semialdehyde dehydrogenase: ACPDZI_15340.
- Glutarate => Glutaryl-CoA. Glutarate + Succinyl-CoA <=> Glutaryl-CoA + Succinate (R13035, EC 2.8.3.-). Catalysed by glutaryl-CoA transferase: ACPDZI_05990.
- Crotonoyl-CoA => (S)-3-Hydroxybutanoyl-CoA. (S)-3-Hydroxybutanoyl-CoA <=> Crotonoyl-CoA + H2O (R03026, EC 4.2.1.17). Catalysed by 3-hydroxyacyl-CoA dehydrogenase / enoyl-CoA hydratase / 3-hydroxybutyryl-CoA epimerase: fadJ (ACPDZI_10490); 3-hydroxyacyl-CoA dehydrogenase / enoyl-CoA hydratase / 3-hydroxybutyryl-CoA epimerase / enoyl-CoA isomerase: fadB (ACPDZI_23175).
- (S)-3-Hydroxybutanoyl-CoA <=> Acetoacetyl-CoA. (S)-3-Hydroxybutanoyl-CoA + NAD+ <=> Acetoacetyl-CoA + NADH + H+ (R01975, EC 1.1.1.35). Catalysed by 3-hydroxyacyl-CoA dehydrogenase / enoyl-CoA hydratase / 3-hydroxybutyryl-CoA epimerase: fadJ; 3-hydroxyacyl-CoA dehydrogenase / enoyl-CoA hydratase / 3-hydroxybutyryl-CoA epimerase / enoyl-CoA isomerase: fadB.
- L-Lysine <=> D-Lysine (R00460, EC 5.1.1.10). Catalysed by amino-acid racemase: alr (ACPDZI_13220).
- [Dihydrolipoyllysine-residue succinyltransferase] S-glutaryldihydrolipoyllysine => Glutaryl-CoA. Glutaryl-CoA + Enzyme N6-(dihydrolipoyl)lysine <=> CoA + [Dihydrolipoyllysine-residue succinyltransferase] S-glutaryldihydrolipoyllysine (R02571, EC 2.3.1.61). Catalysed by 2-oxoglutarate dehydrogenase E2 component (dihydrolipoamide succinyltransferase): odhB (ACPDZI_09720).
- Enzyme N6-(dihydrolipoyl)lysine => Enzyme N6-(lipoyl)lysine. Enzyme N6-(dihydrolipoyl)lysine + NAD+ <=> Enzyme N6-(lipoyl)lysine + NADH + H+ (R07618, EC 1.8.1.4). Catalysed by dihydrolipoyl dehydrogenase: lpdA (ACPDZI_19900).
- L-Lysine => Cadaverine. L-Lysine <=> Cadaverine + CO2 (R00462, EC 4.1.1.18). Catalysed by lysine decarboxylase: ACPDZI_05720.
